Pathway: Ribosome - Eupeodes corollae
KEGG pathway ecoe03010
Organism: Eupeodes corollae (Eukaryotes > Animals > Insects > Diptera)
The steps and any description are KEGG's general ones. This genome's genes are matched to them by orthology.
Class: Genetic Information Processing > Translation

Genes
* 129953438: small subunit ribosomal RNA [K01979]
* 129953439: small subunit ribosomal RNA [K01979]
* 129953440: small subunit ribosomal RNA [K01979]
* 129953488: small subunit ribosomal RNA [K01979]
* 129953489: small subunit ribosomal RNA [K01979]
* 129953441: large subunit ribosomal RNA [K01982]
* 129953442: large subunit ribosomal RNA [K01982]
* 129953490: large subunit ribosomal RNA [K01982]
* 129943538: 5S ribosomal RNA [K01981]
* 129943539: 5S ribosomal RNA [K01981]
* 129943540: 5S ribosomal RNA [K01981]
* 129943541: 5S ribosomal RNA [K01981]
* 129943542: 5S ribosomal RNA [K01981]
* 129943543: 5S ribosomal RNA [K01981]
* 129943544: 5S ribosomal RNA [K01981]
* 129943545: 5S ribosomal RNA [K01981]
* 129943546: 5S ribosomal RNA [K01981]
* 129943547: 5S ribosomal RNA [K01981]
* 129943548: 5S ribosomal RNA [K01981]
* 129943549: 5S ribosomal RNA [K01981]
* 129943550: 5S ribosomal RNA [K01981]
* 129943551: 5S ribosomal RNA [K01981]
* 129943552: 5S ribosomal RNA [K01981]
* 129943553: 5S ribosomal RNA [K01981]
* 129943554: 5S ribosomal RNA [K01981]
* 129943555: 5S ribosomal RNA [K01981]
* 129943556: 5S ribosomal RNA [K01981]
* 129943557: 5S ribosomal RNA [K01981]
* 129943558: 5S ribosomal RNA [K01981]
* 129943559: 5S ribosomal RNA [K01981]
* 129943560: 5S ribosomal RNA [K01981]
* 129943561: 5S ribosomal RNA [K01981]
* 129943562: 5S ribosomal RNA [K01981]
* 129943563: 5S ribosomal RNA [K01981]
* 129943564: 5S ribosomal RNA [K01981]
* 129943565: 5S ribosomal RNA [K01981]
* 129943566: 5S ribosomal RNA [K01981]
* 129943567: 5S ribosomal RNA [K01981]
* 129943568: 5S ribosomal RNA [K01981]
* 129943569: 5S ribosomal RNA [K01981]
* 129943570: 5S ribosomal RNA [K01981]
* 129943571: 5S ribosomal RNA [K01981]
* 129943572: 5S ribosomal RNA [K01981]
* 129943573: 5S ribosomal RNA [K01981]
* 129943574: 5S ribosomal RNA [K01981]
* 129943575: 5S ribosomal RNA [K01981]
* 129943576: 5S ribosomal RNA [K01981]
* 129943577: 5S ribosomal RNA [K01981]
* 129943578: 5S ribosomal RNA [K01981]
* 129943579: 5S ribosomal RNA [K01981]
* 129943580: 5S ribosomal RNA [K01981]
* 129943581: 5S ribosomal RNA [K01981]
* 129943582: 5S ribosomal RNA [K01981]
* 129943583: 5S ribosomal RNA [K01981]
* 129943585: 5S ribosomal RNA [K01981]
* 129943586: 5S ribosomal RNA [K01981]
* 129943587: 5S ribosomal RNA [K01981]
* 129943596: 5S ribosomal RNA [K01981]
* 129943602: 5S ribosomal RNA [K01981]
* 129943608: 5S ribosomal RNA [K01981]
* 129943619: 5S ribosomal RNA [K01981]
* 129943631: 5S ribosomal RNA [K01981]
* 129943642: 5S ribosomal RNA [K01981]
* 129943646: 5S ribosomal RNA [K01981]
* 129943647: 5S ribosomal RNA [K01981]
* 129943648: 5S ribosomal RNA [K01981]
* 129943649: 5S ribosomal RNA [K01981]
* 129943650: 5S ribosomal RNA [K01981]
* 129943651: 5S ribosomal RNA [K01981]
* 129943652: 5S ribosomal RNA [K01981]
* 129943653: 5S ribosomal RNA [K01981]
* 129943654: 5S ribosomal RNA [K01981]
* 129943655: 5S ribosomal RNA [K01981]
* 129943656: 5S ribosomal RNA [K01981]
* 129943657: 5S ribosomal RNA [K01981]
* 129943658: 5S ribosomal RNA [K01981]
* 129943659: 5S ribosomal RNA [K01981]
* 129943660: 5S ribosomal RNA [K01981]
* 129943661: 5S ribosomal RNA [K01981]
* 129943662: 5S ribosomal RNA [K01981]
* 129943663: 5S ribosomal RNA [K01981]
* 129943664: 5S ribosomal RNA [K01981]
* 129943665: 5S ribosomal RNA [K01981]
* 129943666: 5S ribosomal RNA [K01981]
* 129943667: 5S ribosomal RNA [K01981]
* 129943668: 5S ribosomal RNA [K01981]
* 129953434: 5.8S ribosomal RNA [K01986]
* 129953435: 5.8S ribosomal RNA [K01986]
* 129953436: 5.8S ribosomal RNA [K01986]
* 129953444: 5.8S ribosomal RNA [K01986]
* 129953445: 5.8S ribosomal RNA [K01986]
* 129953485: 5.8S ribosomal RNA [K01986]
* 129953487: 5.8S ribosomal RNA [K01986]
* CYL45_mgr01 (35199165): 12S ribosomal RNA [K26191]
* CYL45_mgr02 (35199163): 16S ribosomal RNA [K26192]
* sta (129947236): 40S ribosomal protein SA [K02998]
* RpS2 (129947060): 40S ribosomal protein S2 [K02981]
* RpS3 (129953955): 40S ribosomal protein S3 [K02985]
* RpS3A (129942890): 40S ribosomal protein S3a [K02984]
* RpS4 (129947218): 40S ribosomal protein S4 [K02987]
* RpS5a (129946515): 40S ribosomal protein S5 [K02989]
* RpS6 (129947394): 40S ribosomal protein S6 [K02991]
* RpS7 (129940705): 40S ribosomal protein S7 [K02993]
* RpS8 (129941387): 40S ribosomal protein S8 [K02995]
* RpS9 (129944307): 40S ribosomal protein S9 [K02997]
* 129941035: 40S ribosomal protein S10b-like [K02947]
* 129947444: 40S ribosomal protein S10b [K02947]
* 129949950: 40S ribosomal protein S10b [K02947]
* RpS11 (129950229): 40S ribosomal protein S11 isoform X1 [K02949]
* RpS12 (129940407): 40S ribosomal protein S12 [K02951]
* RpS13 (129938742): 40S ribosomal protein S13 [K02953]
* 129944334: 40S ribosomal protein S14a [K02955]
* 129951577: 40S ribosomal protein S14a-like [K02955]
* 129941256: 40S ribosomal protein S15-like [K02958]
* 129949895: 40S ribosomal protein S15-like [K02958]
* RpS15 (129950061): uncharacterized protein LOC129950061 [K02958]
* 129947892: 40S ribosomal protein S15Aa [K02957]
* RpS16 (129950986): 40S ribosomal protein S16 [K02960]
* RpS17 (129945755): 40S ribosomal protein S17 [K02962]
* 129951295: LOW QUALITY PROTEIN: 40S ribosomal protein S17-like [K02962]
* 129947860: 40S ribosomal protein S18-like [K02964]
* RpS18 (129952161): 40S ribosomal protein S18 [K02964]
* 129945359: 40S ribosomal protein S19a [K02966]
* 129949160: 40S ribosomal protein S19a-like [K02966]
* 129951032: 40S ribosomal protein S19a-like [K02966]
* RpS20 (129939553): 40S ribosomal protein S20 [K02969]
* RpS21 (129942667): 40S ribosomal protein S21 [K02971]
* RpS23 (129949787): 40S ribosomal protein S23 [K02973]
* RpS24 (129949810): 40S ribosomal protein S24 [K02974]
* RpS25 (129939164): 40S ribosomal protein S25 [K02975]
* RpS26 (129941813): 40S ribosomal protein S26 [K02976]
* RpS27 (129942525): 40S ribosomal protein S27 [K02978]
* RpS28b (129947247): 40S ribosomal protein S28 [K02979]
* RpS29 (129939576): 40S ribosomal protein S29 [K02980]
* 129940160: 40S ribosomal protein S29-like [K02980]
* 129938738: FAU ubiquitin-like and ribosomal protein S30 [K02983]
* RpS30 (129938970): FAU ubiquitin-like and ribosomal protein S30 [K02983]
* 129952426: FAU ubiquitin-like and ribosomal protein S30 [K02983]
* Rack1 (129950985): guanine nucleotide-binding protein subunit beta-like protein [K14753]
* mRpS2 (129950004): 28S ribosomal protein S2, mitochondrial [K02967]
* mRpS5 (129940113): 28S ribosomal protein S5, mitochondrial [K02988]
* mRpS6 (129946306): probable 28S ribosomal protein S6, mitochondrial [K02990]
* mRpS7 (129949539): 28S ribosomal protein S7, mitochondrial [K02992]
* mRpS9 (129952525): 28S ribosomal protein S9, mitochondrial [K02996]
* mRpS10 (129939555): 28S ribosomal protein S10, mitochondrial [K02946]
* mRpS11 (129938898): 30S ribosomal protein S11 [K02948]
* 129942796: 40S ribosomal protein S12, mitochondrial [K02950]
* mRpS14 (129946267): 28S ribosomal protein S14, mitochondrial [K02954]
* bonsai (129950185): 28S ribosomal protein S15, mitochondrial [K02956]
* mRpS16 (129949573): probable 28S ribosomal protein S16, mitochondrial [K02959]
* mRpS17 (129950190): 28S ribosomal protein S17, mitochondrial [K02961]
* mRpS18C (129939646): 28S ribosomal protein S18c, mitochondrial isoform X1 [K02963]
* mRpS18A (129941684): 28S ribosomal protein S18a, mitochondrial [K02963]
* mRpS21 (129940515): 28S ribosomal protein S21, mitochondrial [K02970]
* mRpS18B (129951102): 28S ribosomal protein S18b, mitochondrial [K16174]
* mRpS22 (129949608): 28S ribosomal protein S22, mitochondrial [K17401]
* mRpS23 (129945864): probable 28S ribosomal protein S23, mitochondrial [K17402]
* mRpS24 (129938861): 28S ribosomal protein S24, mitochondrial [K17403]
* mRpS25 (129938699): probable 28S ribosomal protein S25, mitochondrial [K17404]
* mRpS26 (129940664): probable 28S ribosomal protein S26, mitochondrial [K17405]
* 129946839: 28S ribosomal protein S27, mitochondrial [K17406]
* mRpS28 (129951609): 28S ribosomal protein S28, mitochondrial [K17407]
* mRpS29 (129945312): 28S ribosomal protein S29, mitochondrial [K17408]
* mRpS30 (129947315): 28S ribosomal protein S30, mitochondrial [K17409]
* mRpS31 (129942832): 28S ribosomal protein S31, mitochondrial [K17410]
* mRpS33 (129939452): 28S ribosomal protein S33, mitochondrial [K17411]
* mRpS34 (129946970): uncharacterized protein LOC129946970 [K17412]
* mRpS35 (129945393): 28S ribosomal protein S35, mitochondrial [K17413]
* 129940458: uncharacterized protein LOC129940458 [K17414]
* 129952953: uncharacterized protein LOC129952953 [K27290]
* 129952934: protein PTCD3 homolog, mitochondrial [K17659]
* RpL3 (129939938): 60S ribosomal protein L3 [K02925]
* RpL4 (129939729): 60S ribosomal protein L4 [K02930]
* RpL5 (129940933): 60S ribosomal protein L5 [K02932]
* RpL6 (129939746): 60S ribosomal protein L6 [K02934]
* RpL7 (129941774): 60S ribosomal protein L7 [K02937]
* RpL7-like (129950139): uncharacterized protein LOC129950139 [K02937]
* RpL7A (129947457): 60S ribosomal protein L7a [K02936]
* RpL8 (129947206): 60S ribosomal protein L8 [K02938]
* RpL9 (129952123): 60S ribosomal protein L9 [K02940]
* RpL10 (129940955): 60S ribosomal protein L10 [K02866]
* RpL10Ab (129941486): 60S ribosomal protein L10a-2 [K02865]
* 129938737: LOW QUALITY PROTEIN: 60S ribosomal protein L11-like [K02868]
* RpL11 (129949806): 60S ribosomal protein L11 [K02868]
* 129952572: LOW QUALITY PROTEIN: 60S ribosomal protein L11-like [K02868]
* RpL12 (129949954): 60S ribosomal protein L12 [K02870]
* 129952633: 60S ribosomal protein L12-like [K02870]
* RpL13 (129951305): 60S ribosomal protein L13 [K02873]
* RpL13A (129941854): 60S ribosomal protein L13a [K02872]
* RpL14 (129945615): 60S ribosomal protein L14 [K02875]
* 129938422: 60S ribosomal protein L15 [K02877]
* 129939756: 60S ribosomal protein L15-like [K02877]
* RpL17 (129954046): 60S ribosomal protein L17 [K02880]
* RpL18 (129946713): 60S ribosomal protein L18 [K02883]
* 129940243: 60S ribosomal protein L18a-like [K02882]
* RpL18A (129942073): 60S ribosomal protein L18a [K02882]
* 129950843: 60S ribosomal protein L18a-like [K02882]
* RpL19 (129949526): 60S ribosomal protein L19 [K02885]
* RpL21 (129938730): 60S ribosomal protein L21 [K02889]
* RpL22 (129943142): 60S ribosomal protein L22 [K02891]
* 129949572: 60S ribosomal protein L23-like [K02894]
* RpL23 (129950126): 60S ribosomal protein L23 [K02894]
* RpL23A (129946856): 60S ribosomal protein L23a [K02893]
* RpL24-like (129938819): probable ribosome biogenesis protein RLP24 [K02896]
* RpL24 (129941988): 60S ribosomal protein L24 [K02896]
* RpL26 (129954161): 60S ribosomal protein L26 [K02898]
* RpL27 (129943291): 60S ribosomal protein L27 [K02901]
* 129952243: 60S ribosomal protein L27a [K02900]
* RpL28 (129945684): 60S ribosomal protein L28 [K02903]
* RpL29 (129949605): 60S ribosomal protein L29 [K02905]
* 129947686: 60S ribosomal protein L30-like [K02908]
* 129947778: 60S ribosomal protein L30-like [K02908]
* 129948587: 60S ribosomal protein L30-like [K02908]
* RpL31 (129953718): 60S ribosomal protein L31 [K02910]
* RpL32 (129939941): 60S ribosomal protein L32 [K02912]
* 129949932: 60S ribosomal protein L34-like [K02915]
* RpL35 (129946160): 60S ribosomal protein L35 [K02918]
* RpL35A (129938988): 60S ribosomal protein L35a [K02917]
* 129951375: 60S ribosomal protein L35a-like [K02917]
* 129938529: 60S ribosomal protein L36 [K02920]
* RpL36 (129947528): 60S ribosomal protein L36 [K02920]
* RpL37a (129946007): probable 60S ribosomal protein L37-A [K02922]
* RpL37A (129950201): 60S ribosomal protein L37a [K02921]
* RpL38 (129948949): 60S ribosomal protein L38 [K02923]
* RpL40 (129949620): ubiquitin-60S ribosomal protein L40 [K02927]
* RpL36A (129949351): 60S ribosomal protein L44 [K02929]
* RpLP0 (129938915): 60S acidic ribosomal protein P0 [K02941]
* RpLP1 (129951959): 60S acidic ribosomal protein P1 [K02942]
* RpLP2 (129947701): 60S acidic ribosomal protein P2 [K02943]
* mRpL1 (129940896): 39S ribosomal protein L1, mitochondrial [K02863]
* mRpL2 (129942920): 39S ribosomal protein L2, mitochondrial [K02886]
* mRpL3 (129947304): 39S ribosomal protein L3, mitochondrial [K02906]
* mRpL4 (129951534): 39S ribosomal protein L4, mitochondrial [K02926]
* mRpL9 (129941458): 39S ribosomal protein L9, mitochondrial [K02939]
* mRpL10 (129951692): 39S ribosomal protein L10, mitochondrial [K02864]
* mRpL11 (129938757): 39S ribosomal protein L11, mitochondrial [K02867]
* mRpL12 (129945914): 39S ribosomal protein L12, mitochondrial [K02935]
* mRpL14 (129945389): 39S ribosomal protein L14, mitochondrial [K02874]
* mRpL15 (129953917): 39S ribosomal protein L15, mitochondrial [K02876]
* mRpL16 (129945801): 39S ribosomal protein L16, mitochondrial isoform X1 [K02878]
* mRpL17 (129939650): 39S ribosomal protein L17, mitochondrial [K02879]
* mRpL18 (129938760): 39S ribosomal protein L18, mitochondrial [K02881]
* mRpL19 (129938857): 39S ribosomal protein L19, mitochondrial [K02884]
* mRpL20 (129939324): 39S ribosomal protein L20, mitochondrial [K02887]
* mRpL21 (129939475): 39S ribosomal protein L21, mitochondrial [K02888]
* mRpL22 (129946032): 39S ribosomal protein L22, mitochondrial [K02890]
* mRpL23 (129939027): 39S ribosomal protein L23, mitochondrial [K02892]
* mRpL24 (129952176): probable 39S ribosomal protein L24, mitochondrial [K02895]
* mRpL27 (129949051): 50S ribosomal protein L27 [K02899]
* mRpL28 (129949831): 39S ribosomal protein L28, mitochondrial [K02902]
* mRpL30 (129941816): 39S ribosomal protein L30, mitochondrial [K02907]
* mRpL32 (129939796): 39S ribosomal protein L32, mitochondrial [K02911]
* mRpL35 (129942347): 39S ribosomal protein L35, mitochondrial [K02916]
* mRpL36 (129946146): 39S ribosomal protein L36, mitochondrial [K02919]
* mRpL37 (129938824): 39S ribosomal protein L37, mitochondrial [K17418]
* 129941001: uncharacterized protein LOC129941001 isoform X1 [K17418]
* mRpL38 (129944639): 39S ribosomal protein L38, mitochondrial [K17419]
* mRpL39 (129939206): 39S ribosomal protein L39, mitochondrial [K17420]
* mRpL40 (129939552): 39S ribosomal protein L40, mitochondrial [K17421]
* mRpL41 (129938526): 39S ribosomal protein L41, mitochondrial [K17422]
* mRpL42 (129950464): 39S ribosomal protein L42, mitochondrial [K17423]
* mRpL43 (129950339): 39S ribosomal protein L43, mitochondrial [K17424]
* mRpL44 (129940006): 39S ribosomal protein L44, mitochondrial [K17425; EC 3.1.26.-]
* mRpL45 (129942308): probable 39S ribosomal protein L45, mitochondrial [K17426]
* mRpL46 (129945679): 39S ribosomal protein L46, mitochondrial [K17427]
* mRpL47 (129939436): LOW QUALITY PROTEIN: 39S ribosomal protein L47, mitochondrial [K17428]
* mRpL48 (129950018): 39S ribosomal protein L48, mitochondrial [K17429]
* mRpL49 (129941870): probable 39S ribosomal protein L49, mitochondrial [K17430]
* mRpL50 (129948033): uncharacterized protein LOC129948033 [K17431]
* mRpL51 (129939319): 39S ribosomal protein L51, mitochondrial [K17432]
* mRpL52 (129949575): 39S ribosomal protein L52, mitochondrial [K17433]
* mRpL53 (129938641): uncharacterized protein LOC129938641 [K17434]
* mRpL54 (129949580): 39S ribosomal protein L54, mitochondrial [K17435]
* mRpL55 (129942404): 39S ribosomal protein L55, mitochondrial [K17436]
* 129940000: ribosomal protein 63, mitochondrial [K29076]
* 129950888: peptidyl-tRNA hydrolase ICT1, mitochondrial [K15033; EC 3.1.1.29]
* CRIF (129941615): growth arrest and DNA damage-inducible proteins-interacting protein 1 [K29077]
* 129940043: protein D3-like [K17439]
* 129940044: protein D3-like [K17439]
